# Protein homeostasis > ubiquitin-proteasome system > ubiquitin-fold protein conjugation > ubiquitin conjugation (ubiquitylation) > ubiquitin-ligase E3 activities > RBR-type E3 ligase activities > E3 ubiquitin ligase (RBR-Ariadne)

Organism: Fragaria vesca
Source: MapMan bin assignment (PLAZA 5.0)

Genes assigned to this bin (10):
- FvH4_2g40460
- FvH4_2g07840
- FvH4_2g04620
- FvH4_2g17740
- FvH4_4g11130
- FvH4_3g24920
- FvH4_2g38770
- FvH4_2g40440
- FvH4_6g00130
- FvH4_2g40470

Identifier: 19.2.2.1.4.4.1
Parent bin: Protein homeostasis > ubiquitin-proteasome system > ubiquitin-fold protein conjugation > ubiquitin conjugation (ubiquitylation) > ubiquitin-ligase E3 activities > RBR-type E3 ligase activities
